One subsystem of AGORA2 Yersinia bercovieri ATCC 43970, a genome-scale metabolic model of Yersinia bercovieri ATCC 43970, version 2.01: 17 reactions and 18 genes.

1. L-fucose isomerase, EC 5.3.1.25
   L-fucose ⇌ L-fuculose  (cytosol)
   Genes: g.1013.peg.593

2. L-fuculokinase, EC 2.7.1.51
   ATP + L-fuculose → ADP + L-Fuculose 1-phosphate + proton  (cytosol)
   Genes: g.1013.peg.569

3. L-fuculose 1-phosphate aldolase, EC 4.1.2.17
   L-Fuculose 1-phosphate ⇌ Dihydroxyacetone phosphate + (S)-lactaldehyde  (cytosol)
   Genes: g.1013.peg.801 or g.1013.peg.1837

4. D-Fructose 1-Phosphate D-Glyceraldehyde-3-Phosphate-Lyase, EC 4.1.2.13
   D-Fructose 1-phosphate ⇌ Dihydroxyacetone phosphate + D-Glyceraldehyde  (cytosol)
   Genes: g.1013.peg.2841

5. Triokinase, EC 2.7.1.28
   ATP + D-Glyceraldehyde → ADP + Glyceraldehyde 3-phosphate + proton  (cytosol)
   Genes: g.1013.peg.1385

6. Fucokinase, EC 2.7.1.52
   ATP + L-fucose → ADP + L-Fucose 1-phosphate + proton  (cytosol)
   Genes: g.1013.peg.876

7. Hexokinase (D-Mannose:ATP), EC 2.7.1.1, 2.7.1.7
   ATP + D-Mannose → ADP + proton + D-Mannose 6-phosphate  (cytosol)

8. Mannose-6-Phosphate Isomerase, EC 5.3.1.8
   D-Mannose 6-phosphate ⇌ D-Fructose 6-phosphate  (cytosol)
   Genes: g.1013.peg.2270 or g.1013.peg.3559

9. mannitol-1-phosphate 5-dehydrogenase, EC 1.1.1.17
   D-Mannitol 1-phosphate + Nicotinamide adenine dinucleotide ⇌ D-Fructose 6-phosphate + proton + Nicotinamide adenine dinucleotide - reduced  (cytosol)
   Genes: g.1013.peg.1817 or g.1013.peg.1817

10. sorbitol-6-phosphate dehydrogenase, EC 1.1.1.140
   Nicotinamide adenine dinucleotide + D-Sorbitol 6-phosphate ⇌ D-Fructose 6-phosphate + proton + Nicotinamide adenine dinucleotide - reduced  (cytosol)
   Genes: g.1013.peg.3139 or g.1013.peg.3139

11. Phosphomannomutase, EC 5.4.2.8
   D-Mannose 1-phosphate ⇌ D-Mannose 6-phosphate  (cytosol)
   Genes: g.1013.peg.3036

12. mannose-1-phosphate guanylyltransferase, EC 2.7.7.13
   GTP + proton + D-Mannose 1-phosphate → GDP-alpha-D-mannose(2-) + Diphosphate  (cytosol)
   Genes: g.1013.peg.3559 or g.1013.peg.3559

13. GDP-D-Mannose Dehydratase, EC 4.2.1.47
   GDP-alpha-D-mannose(2-) → GDP-4-dehydro-6-deoxy-alpha-D-mannose(2-) + Water  (cytosol)
   Genes: g.1013.peg.3644 or g.1013.peg.3289

14. D-Sorbitol Dehydrogenase (D-Fructose Producing), EC 1.1.1.14, 1.1.1.15
   Nicotinamide adenine dinucleotide + D-glucitol → D-Fructose + proton + Nicotinamide adenine dinucleotide - reduced  (cytosol)
   Genes: g.1013.peg.2553

15. Hexokinase (D-Fructose:ATP), EC 2.7.1.1, 2.7.1.4
   ATP + D-Fructose → ADP + D-Fructose 6-phosphate + proton  (cytosol)

16. Ketohexokinase, EC 2.7.1.3
   ATP + D-Fructose → ADP + D-Fructose 1-phosphate + proton  (cytosol)
   Genes: g.1013.peg.3394

17. xylose isomerase, EC 5.3.1.5
   D-glucose ⇌ D-Fructose  (cytosol)
   Genes: g.1013.peg.609 or g.1013.peg.1515

Subsystem: Fructose and mannose metabolism